# Secondary metabolism > terpenoids > methylerythritol phosphate (MEP) pathway > 1-deoxy-D-xylulose 5-phosphate synthase (DXS)

Organism: Carpinus fangiana
Source: MapMan bin assignment (PLAZA 5.0)

Genes assigned to this bin (4):
- Cfa006865
- Cfa013188
- Cfa013528
- Cfa015515

Identifier: 9.1.2.2
Parent bin: Secondary metabolism > terpenoids > methylerythritol phosphate (MEP) pathway
